L-proline degradation into L-glutamate in Ceratocystis fimbriata CBS 114723

Class: Amino-acid degradation. Proteins placed by automatic annotation (unreviewed entries).

Sub-pathway: L-glutamate from L-proline
Step 2 of 2: L-glutamate gamma-semialdehyde dehydrogenase (EC 1.2.1.88). Genes: prnC (CFIMG_000936RA, A0A2C5XA02)
  L-glutamate 5-semialdehyde + NAD(+) + H2O = L-glutamate + NADH + 2 H(+) [RHEA:30235]
